Organism: Cisticola juncidis. Proteins placed by automatic annotation (unreviewed entries).

Member: purine-nucleoside phosphorylase (EC 2.4.2.1). Genes: Pnp (CISJUN_R05894, A0A7L1QN32)
  guanosine + phosphate = alpha-D-ribose 1-phosphate + guanine [RHEA:13233]
  inosine + phosphate = alpha-D-ribose 1-phosphate + hypoxanthine [RHEA:27646]
  2'-deoxyguanosine + phosphate = 2-deoxy-alpha-D-ribose 1-phosphate + guanine [RHEA:27738]
  2'-deoxyinosine + phosphate = 2-deoxy-alpha-D-ribose 1-phosphate + hypoxanthine [RHEA:27750]

Pathway: purine nucleoside salvage (purine metabolism) in Cisticola juncidis.
